Regulon: LOC105851070 targets
Species: Cicer arietinum
Database: PlantRegMap
Product: squamosa promoter-binding-like protein 14
Method: promoter scan with the factor's binding motif, no further support

Genes with the motif in their promoter (173):
LOC101501128, LOC101506940, LOC101507637, LOC101506929, LOC101499307, LOC101506941, LOC105852845, LOC101509923, LOC101501523, LOC101506157, LOC101502408, LOC101513017, LOC101501302, LOC101498760, LOC105851751, LOC101492264, LOC101503264, LOC101515642, LOC101490467, LOC101511213, LOC101514251, LOC101499767, LOC101488576, LOC101496258, LOC101490550,
LOC101500534, LOC101495573, LOC101499965, LOC101515428, LOC101497875, LOC101503755, LOC101513974, LOC101502338, LOC101498179, LOC101497272, LOC101489214, LOC101491259, LOC101502547, LOC101508209, LOC101502286, LOC101501587, LOC101507801, LOC105851368, LOC101494403, TRNAF-GAA, LOC101513092, LOC101489118, LOC101506164, LOC101512592, LOC101498946,
LOC101491921, LOC101506587, LOC101495703, LOC101510777, LOC101513398, LOC105852457, LOC101500211, LOC101491349, LOC101492205, LOC105853126, LOC101514131, LOC101510958, LOC101501929, LOC101488868, LOC101499198, LOC105852715, LOC101491081, LOC105851436, LOC101508352, LOC101511352, TRNAN-GUU, LOC101494558, LOC101499690, LOC101512946, LOC101499462,
LOC101494178, LOC101490334, LOC101503237, LOC101513096, LOC101515503, TRNAS-GCU, LOC101502390, LOC101490001, LOC101491865, LOC101498159, LOC101512654, LOC101489944, LOC101505045, LOC101490727, LOC101494538, LOC101500763, LOC101509580, LOC101503509, LOC101491596, LOC101507303, LOC101509968, LOC101492425, LOC101493562, LOC101493476, LOC105852973,
LOC101495519, LOC101500562, LOC101497866, LOC101506586, TRNAD-GUC, LOC101506543, LOC101505264, LOC101499059, LOC101494325, LOC101488880, LOC101498704, LOC101490653, LOC101508553, LOC101511811, LOC101510364, LOC101510902, LOC101509424, LOC101500635, LOC101496363, LOC101505161, LOC101514410, LOC101489849, LOC101502985, LOC101503022, LOC101504816,
LOC105851285, LOC105852087, LOC101502062, LOC101513038, LOC101496714, LOC101504274, LOC105851990, LOC101501881, LOC101499380, LOC101490911, LOC101491445, LOC101492437, LOC101496637, LOC101506804, LOC105851622, LOC105851404, LOC101512950, LOC101500469, LOC101504470, LOC105851136, LOC101504701, LOC101514454, LOC101504819, LOC101496732, LOC101506181,
LOC101513346, LOC101505096, LOC101495332, LOC101503096, LOC101515749, LOC101489096, LOC101491587, LOC101491034, LOC101511946, LOC101492105, LOC101508039, LOC101497568, LOC101503220, LOC101491933, LOC101493669, LOC101510314, LOC101509136, LOC101506649, LOC101508566, LOC101506835, LOC101507135, LOC101491164, LOC105852301
